N(7)-methylguanine-tRNA biosynthesis in Burkholderia territorii

Class: tRNA modification. Proteins placed by automatic annotation (unreviewed entries).

Member: tRNA (guanine(46)-N(7))-methyltransferase (EC 2.1.1.33). Genes: trmB (WT27_19025, A0A106DTA3)
  guanosine(46) in tRNA + S-adenosyl-L-methionine = N(7)-methylguanosine(46) in tRNA + S-adenosyl-L-homocysteine [RHEA:42708]
